One subsystem of Kluyveromyces_lactis (Yeast-Species-GEMs, models), a genome-scale metabolic model of Kluyveromyces lactis: 19 reactions and 38 genes.

reaction | equation | compartment | EC | gene rule | PMID
alpha,alpha-trehalase | H2O + trehalose -> 2 D-glucose | vacuole | 3.2.1.28 | ATH1 or NTH2 | -
alpha-glucosidase | H2O + maltose -> 2 D-glucose | cytoplasm | 3.2.1.10, 3.2.1.20 | Q6CSK8_KLULA or MAL32 or IMA1 or MAL12 or IMA3 or IMA5 or IMA4 | -
hexokinase (D-glucose:ATP) | ATP + D-glucose -> ADP + D-glucose 6-phosphate + H+ | cytoplasm | 2.7.1.1, 2.7.1.2 | GLK1 or HXK1 or HXK2 | -
alpha,alpha-trehalose-phosphate synthase (UDP-forming) | D-glucose 6-phosphate + UDP-D-glucose -> alpha,alpha-trehalose 6-phosphate + H+ + UDP | cytoplasm | 2.4.1.15, 3.1.3.12 | (TPS1 and TPS2 and TSL1) or (TPS1 and TPS2 and TPS3) | -
trehalose-phosphatase | alpha,alpha-trehalose 6-phosphate + H2O -> phosphate + trehalose | cytoplasm | 2.4.1.15, 3.1.3.12 | (TPS1 and TPS2 and TSL1) or (TPS1 and TPS2 and TPS3) | -
alpha,alpha-trehalase | H2O + trehalose -> 2 D-glucose | cytoplasm | 3.2.1.28 | NTH1 | -
glucose-6-phosphate isomerase | D-glucose 6-phosphate <-> D-fructose 6-phosphate | cytoplasm | 5.3.1.9 | PGI1 | -
phosphoglucomutase | D-glucose 6-phosphate <-> D-glucose 1-phosphate | cytoplasm | 5.4.2.2 | PGM2 or KLLA0_B12694g | -
UTP-glucose-1-phosphate uridylyltransferase | D-glucose 1-phosphate + H+ + UTP <-> diphosphate + UDP-D-glucose | cytoplasm | 2.7.7.9 | KLLA0_F25652g | -
1,3-beta-glucan synthase | UDP-D-glucose [cytoplasm] -> (1->3)-beta-D-glucan [cell envelope] + H+ [cytoplasm] + UDP [cytoplasm] | several | 2.4.1.34 | GSC2 or FKS3 or (FKS1 and KLLA0_C03542g) | -
glycogen (starch) synthase | H2O + UDP-D-glucose -> glycogen + H+ + UDP | cytoplasm | 2.4.1.11, 2.4.1.186 | (KLLA0_F23133g and GLG2) or (KLLA0_F23133g and KLLA0_A05709g) or (GLG2 and GSY2) or (KLLA0_A05709g and GSY2) | -
glucan 1,4-alpha-glucosidase | glycogen + H2O -> D-glucose | cytoplasm | 2.4.1.25, 3.2.1.33 | GDB1 | -
glycogen phosphorylase | glycogen + phosphate -> D-glucose 1-phosphate | cytoplasm | 2.4.1.1 | GPH1 | -
exo-1,3-beta-glucan glucohydrase | (1->3)-beta-D-glucan + H2O -> D-glucose | extracellular | 3.2.1.58, 3.2.1.6 | BGL2 or EXG1 or DSE4 or SPR1 | -
glucan 1,4-alpha-glucosidase, vacuole | glycogen + H2O -> D-glucose | vacuole | 3.2.1.3 | SGA1 | -
hexokinase (D-fructose:ATP) | ATP + D-fructose -> ADP + D-fructose 6-phosphate + H+ | cytoplasm | 2.7.1.1 | HXK1 or HXK2 | -
hexokinase (D-mannose:ATP) | ATP + D-mannose -> ADP + D-mannose 6-phosphate + H+ | cytoplasm | 2.7.1.1 | HXK1 or HXK2 | -
phosphopentomutase | alpha-D-ribose 1-phosphate(2-) <-> ribose-5-phosphate | cytoplasm | 5.4.2.2, 5.4.2.7 | KLLA0_B12694g or PGM2 or PRM15 | -
sucrose hydrolyzing enxyme | H2O + sucrose -> D-fructose + D-glucose | extracellular | 3.2.1.26 | SUC2 | -

Subsystem: Starch and sucrose metabolism